RNA processing > mRNA silencing > miRNA pathway > pri-miRNA-DCL1 association factor (DAWDLE)
Beta vulgaris, MapMan bin assignment (PLAZA 5.0)

Identifier: 16.9.2.2
Parent bin: RNA processing > mRNA silencing > miRNA pathway

Genes assigned to this bin (2):
- EL10Ac4g07904
- EL10Ac5g11049
